Lipopolysaccharide biosynthesis in Dongibacter bovis

Class: Bacterial outer membrane biogenesis. Proteins placed by automatic annotation (unreviewed entries).

Member: 3-deoxy-8-phosphooctulonate synthase (EC 2.5.1.55). Genes: kdsA (HF878_03625, A0A848B9E4)
  D-arabinose 5-phosphate + phosphoenolpyruvate + H2O = 3-deoxy-alpha-D-manno-2-octulosonate-8-phosphate + phosphate [RHEA:14053]
